One subsystem of AGORA2 Brochothrix thermosphacta DSM 20171, a genome-scale metabolic model of Brochothrix thermosphacta DSM 20171, version 2.01: 3 reactions and 3 genes.

1. Superoxide Dismutase, EC 1.15.1.1
   2 proton + 2 superoxide => Hydrogen peroxide + O2  (cytosol)
   Genes: g.240107.CDS.607

2. hydrogen peroxide reductase (thioredoxin), EC 1.11.1.7
   Hydrogen peroxide + Reduced thioredoxin => 2 Water + Oxidized thioredoxin  (cytosol)
   Genes: g.240107.CDS.576

3. Hydrogen-Peroxide:Hydrogen-Peroxide Oxidoreductase Ec:1.11.1.6
   2 Hydrogen peroxide => 2 Water + O2  (cytosol)
   Genes: g.240107.CDS.926 or g.240107.CDS.926

Subsystem: ROS detoxification